Chondroitin sulfate biosynthesis in Rhynchophorus ferrugineus

Class: Glycan metabolism. Proteins placed by automatic annotation (unreviewed entries).

Member: protein xylosyltransferase (EC 2.4.2.26). Genes: GWI33_016280 (A0A834I3U4)
  L-seryl-[protein] + UDP-alpha-D-xylose = 3-O-(beta-D-xylosyl)-L-seryl-[protein] + UDP + H(+) [RHEA:50192]
